Organism: Lonicera japonica
Source: MapMan bin assignment (PLAZA 5.0)

Component NDUFA3 (1):
Lj7E499T0

Component NDUFA5 (2):
Lj1A1007T57, Lj1A1007T58

Component NDUFA6 (1):
Lj2A602G38

Component NDUFA9 (1):
Lj1C74T17

Component NDUFA12 (1):
Lj3A888T26

MapMan bin: Cellular respiration > oxidative phosphorylation > NADH dehydrogenase complex > non-core modules > alpha subcomplex
Identifier: 2.4.1.4.1
Parent bin: Cellular respiration > oxidative phosphorylation > NADH dehydrogenase complex > non-core modules
Child terms with annotated genes: Cellular respiration > oxidative phosphorylation > NADH dehydrogenase complex > non-core modules > alpha subcomplex > component NDUFA3 (1); Cellular respiration > oxidative phosphorylation > NADH dehydrogenase complex > non-core modules > alpha subcomplex > component NDUFA5 (2); Cellular respiration > oxidative phosphorylation > NADH dehydrogenase complex > non-core modules > alpha subcomplex > component NDUFA6 (1); Cellular respiration > oxidative phosphorylation > NADH dehydrogenase complex > non-core modules > alpha subcomplex > component NDUFA9 (1); Cellular respiration > oxidative phosphorylation > NADH dehydrogenase complex > non-core modules > alpha subcomplex > component NDUFA12 (1)
